Organism: Mus musculus (translated from human by orthology)
Evidence: text mining, prediction, high-throughput screens or automatic expansion of pathway diagrams; not curated as such by hand

Text-mined or predicted regulation:
1. Transcription factors without a cited paper, each regulates transcription of [this gene product]: Cebpa, Fos, Stat1 [PAZAR, ReMap, DoRothEA confidence B]; Cebpb, Elf3, Hnf1b, Klf6, Mafk, Otx2, Runx2, Snai2 [ReMap, DoRothEA confidence D]; Ctcf, E2f1, Esr1, Ets1, Foxa1, Gata2, Gata3, Hnf4a, Spi1, Tal1, Tfap2c [PAZAR, DoRothEA confidence D]; Ep300 [ENCODE-distal]; Myod1 [HOCOMOCO, ReMap, DoRothEA confidence C]; Smad3 [ARACNe-GTEx, ReMap, DoRothEA confidence C]; Tp53 [HOCOMOCO, JASPAR, PAZAR, DoRothEA confidence C]; Tp63 [JASPAR, ReMap, DoRothEA confidence C]; Tp73 [HOCOMOCO, JASPAR, ReMap, DoRothEA confidence C]

Target: Kcnj15
Identifier: O88932
Protein name: ATP-sensitive inward rectifier potassium channel 15